Purine metabolism - Baekduia sp. Peel2402
KEGG pathway baek00230
Organism: Baekduia sp. Peel2402
The steps and any description are KEGG's general ones. This genome's genes are matched to them by orthology.
Only part of this genome's gene assignments is listed here.
Class: Metabolism > Nucleotide metabolism

Reactions:
5'-Phosphoribosyl-N-formylglycinamide => 2-(Formamido)-N1-(5'-phosphoribosyl)acetamidine. ATP + 5'-Phosphoribosyl-N-formylglycinamide + L-Glutamine + H2O <=> ADP + Orthophosphate + 2-(Formamido)-N1-(5'-phosphoribosyl)acetamidine + L-Glutamate (R04463, EC 6.3.5.3). Catalysed by phosphoribosylformylglycinamidine synthase subunit PurL: purL (ACT01A_13965).
2-(Formamido)-N1-(5'-phosphoribosyl)acetamidine => Aminoimidazole ribotide. ATP + 2-(Formamido)-N1-(5'-phosphoribosyl)acetamidine <=> ADP + Orthophosphate + Aminoimidazole ribotide (R04208, EC 6.3.3.1). Catalysed by phosphoribosylformylglycinamidine cyclo-ligase: purM (ACT01A_15170).
Xanthosine 5'-phosphate => GMP. ATP + Xanthosine 5'-phosphate + Ammonia <=> AMP + Diphosphate + GMP (R01230, EC 6.3.5.2). Catalysed by GMP synthase (glutamine-hydrolysing): guaA (ACT01A_22725).
Xanthosine 5'-phosphate => GMP. ATP + Xanthosine 5'-phosphate + L-Glutamine + H2O <=> AMP + Diphosphate + GMP + L-Glutamate (R01231, EC 6.3.5.2). Catalysed by GMP synthase (glutamine-hydrolysing): guaA.
Hypoxanthine => IMP. IMP + Diphosphate <=> Hypoxanthine + 5-Phospho-alpha-D-ribose 1-diphosphate (R01132, EC 2.4.2.8). Catalysed by hypoxanthine phosphoribosyltransferase: hpt (ACT01A_21505).
Xanthine => Xanthosine 5'-phosphate. Xanthosine 5'-phosphate + Diphosphate <=> Xanthine + 5-Phospho-alpha-D-ribose 1-diphosphate (R02142, EC 2.4.2.8). Catalysed by hypoxanthine phosphoribosyltransferase: hpt.
Guanine => GMP. GMP + Diphosphate <=> Guanine + 5-Phospho-alpha-D-ribose 1-diphosphate (R01229, EC 2.4.2.8). Catalysed by hypoxanthine phosphoribosyltransferase: hpt.
Sulfate => Adenylyl sulfate. ATP + Sulfate <=> Diphosphate + Adenylyl sulfate (R00529, EC 2.7.7.4). Catalysed by sulfate adenylyltransferase subunit 2: cysD (ACT01A_17670).
